Organism: Caldicellulosiruptor saccharolyticus DSM 8903, genome GCF_000016545.1 (Clostridia); 16 of 20 orthologous groups of one pathway present.

- PurF, Glutamine phosphoribosylpyrophosphate amidotransferase (COG0034; EC 2.4.2.14): CSAC_RS10075 (WP_011917515.1, 474 aa)
- PurD, Phosphoribosylamine-glycine ligase (COG0151; EC 6.3.4.13): CSAC_RS10055 (WP_011917511.1, 420 aa)
- PurN, Folate-dependent phosphoribosylglycinamide formyltransferase (COG0299; EC 2.1.2.2): CSAC_RS10065 (WP_011917513.1, 219 aa)
- PurL1, Phosphoribosylformylglycinamidine (FGAM) synthase, synthetase domain (COG0046; EC 6.3.5.3): CSAC_RS10080 (WP_049754874.1, 713 aa)
- PurL2, Phosphoribosylformylglycinamidine (FGAM) synthase, glutamine amidotransferase domain (COG0047; EC 6.3.5.3): CSAC_RS10085 (WP_011917517.1, 231 aa)
- PurS, Phosphoribosylformylglycinamidine (FGAM) synthase, PurS subunit (COG1828; EC 6.3.5.3): CSAC_RS10090 (WP_011917518.1, 82 aa)
- PurM, Phosphoribosylaminoimidazole (AIR) synthetase (COG0150; EC 6.3.3.1): CSAC_RS10070 (WP_011917514.1, 341 aa)
- PurK, Phosphoribosylaminoimidazole carboxylase (NCAIR synthetase) (COG0026; EC 6.3.4.18): CSAC_RS08245 (WP_011917154.1, 384 aa)
- PurE, Phosphoribosylcarboxyaminoimidazole (NCAIR) mutase (COG0041; EC 5.4.99.18): CSAC_RS08250 (WP_041722824.1, 175 aa)
- PurC, Phosphoribosylaminoimidazole-succinocarboxamide (SAICAR) synthase (COG0152; EC 6.3.2.6): CSAC_RS10095 (WP_011917519.1, 236 aa)
- PurB, Adenylosuccinate lyase (COG0015; EC 4.3.2.2): CSAC_RS07995 (WP_011917107.1, 476 aa)
- PurH, Phosphoribosylaminoimidazolecarboxamide formyltransferase (AICAR transformylase) (COG0138; EC 2.1.2.3): CSAC_RS10060 (WP_011917512.1, 513 aa)
- PurA, Adenylosuccinate synthase (COG0104; EC 6.3.4.4): CSAC_RS13050 (WP_011918069.1, 427 aa)
- GuaB, IMP dehydrogenase/GMP reductase (COG0516; EC 1.1.1.205): CSAC_RS08660 (WP_011917234.1, 488 aa)
- GuaA1, GMP synthase, glutamine amidotransferase domain (COG0518; EC 6.3.5.2): CSAC_RS09990 (WP_011917499.1, 511 aa)
- GuaA2, GMP synthase, PP-ATPase domain/subunit (COG0519; EC 6.3.5.2): CSAC_RS09990 (WP_011917499.1, 511 aa)
Not found in this genome: PurT (COG0027), PurU (COG0788), PurP (COG1759), PurO (COG3363)

Pathway or system: Purine biosynthesis.
